Organism: Morus notabilis
Source: PlantRegMap
Method: promoter scan with the factor's binding motif, no further support

Genes with the motif in their promoter (150):
L484_008329, L484_024020, L484_006384, L484_024650, L484_005693, L484_005106, L484_006302, L484_017688, L484_016597, L484_023864, L484_007550, L484_000299, L484_024621, L484_016461, L484_019558, L484_023919, L484_005574, L484_006248, L484_009272, L484_001832, L484_025059, L484_023464, L484_000265, L484_015024, L484_017077,
L484_001189, L484_012852, L484_012591, L484_023011, L484_018143, L484_028028, L484_010467, L484_011624, L484_013933, L484_023638, L484_014080, L484_000457, L484_008196, L484_012669, L484_012826, L484_003148, L484_001223, L484_005869, L484_024653, L484_021614, L484_005894, L484_003578, L484_027680, L484_013433, L484_013730,
L484_022055, L484_014209, L484_027721, L484_000508, L484_027909, L484_002219, L484_018921, L484_025342, L484_017625, L484_021939, L484_017264, L484_008296, L484_018589, L484_007309, L484_011211, L484_020065, L484_016422, L484_015263, L484_017997, 40S, L484_015660, L484_011394, L484_016084, L484_025329, L484_010853,
L484_020611, L484_026219, L484_011787, L484_018727, Putative, L484_000205, L484_000584, L484_016573, L484_024352, L484_012626, L484_009178, L484_019339, L484_006335, L484_001124, L484_013036, L484_010773, L484_017497, L484_025750, L484_005792, L484_003418, L484_019393, L484_011207, L484_000327, L484_006902, L484_007002,
L484_023648, L484_022833, L484_026029, L484_023045, L484_006182, L484_018078, L484_027029, L484_012921, L484_018558, L484_019711, L484_023021, L484_025402, L484_016963, L484_005874, L484_011271, L484_020014, L484_003318, L484_025141, L484_027126, L484_011935, L484_018805, L484_003094, L484_024077, L484_002454, L484_018010,
L484_020251, L484_002733, L484_020960, hypothetical, L484_020055, L484_016165, L484_021810, L484_027075, L484_017861, L484_002076, L484_019426, L484_025341, L484_000603, L484_023796, L484_026593, L484_003358, L484_000345, L484_011974, L484_002086, L484_004612, L484_025004, L484_020273, L484_028029, L484_019848, L484_020613

Regulon: L484_022570 targets
